# Quorum sensing - Rhizorhabdus wittichii RW1
KEGG pathway swi02024
Organism: Rhizorhabdus wittichii RW1 (Prokaryotes > Bacteria > Alphaproteobacteria > Rhizorhabdus)
Derived from the reference map by orthology, which does not show that the pathway is active here.
Class: Cellular Processes > Cellular community - prokaryotes

Quorum sensing (QS) is a regulatory system that allows bacteria to share information about cell density and adjust gene expression accordingly. All QS bacteria produce and release chemical signal molecules called autoinducers (AIs) that increase in concentration as a function of cell density. The most commonly studied AIs belong to one of the following three categories: acylated homoserine lactones, also referred to as AI-1, used by Gram-negative bacteria; peptide signals, used by Gram-positive bacteria; and AI-2, used by both Gram-negative and Gram-positive bacteria. QS can be divided into at least 4 steps: production of AIs by the bacterial cell; release of AIs, either actively or passively, into the surrounding environment; recognition of AIs by specific receptors; and leading to changes in gene regulation once they exceed a threshold concentration. The processes controlled by QS include virulence, competence, conjugation, antibiotic production, motility, sporulation, and biofilm formation.

## Interactions and regulation (reference wiring, genes placed by orthology)
- Swit_0797 [crp] group (Swit_0797 [crp], Swit_2706 [crp], Swit_3029 [crp], Swit_4116 [crp]) induces expression of Swit_1462 [zur].

## Genes
- Swit_0251: RNA-binding protein Hfq [K03666]
- Swit_2352: anthranilate synthase, component I [K01657; EC 4.1.3.27]
- Swit_3227: anthranilate synthase, component II [K01658; EC 4.1.3.27]
- Swit_0388: 3-deoxy-D-arabinoheptulosonate-7-phosphate synthase [K01626; EC 2.5.1.54]
- Swit_2006: phenazine biosynthesis protein PhzF family [K06998; EC 5.3.3.17]
- Swit_1464: two component transcriptional regulator, winged helix family [K07667]
- Swit_2265: Antibiotic biosynthesis monooxygenase [K11530; EC 5.3.1.32]
- Swit_0161: P-type conjugative transfer ATPase TrbB [K20527; EC 7.4.2.8]
- Swit_3691: P-type conjugative transfer ATPase TrbB [K20527; EC 7.4.2.8]
- Swit_0162: Conjugal transfer protein TrbC [K20528]
- Swit_3692: Conjugal transfer protein TrbC [K20528]
- Swit_0163: Type IV secretory pathway TrbD component-like protein [K20529]
- Swit_3693: type IV secretory pathway, VirB3 family protein [K20529]
- Swit_0164: AAA ATPase [K20530; EC 7.4.2.8]
- Swit_3694: AAA ATPase [K20530; EC 7.4.2.8]
- Swit_0165: P-type conjugative transfer protein TrbJ [K20266]
- Swit_3695: P-type conjugative transfer protein TrbJ [K20266]
- Swit_0167: P-type conjugative transfer protein TrbL [K07344]
- Swit_3697: P-type conjugative transfer protein TrbL [K07344]
- Swit_0168: Conjugal transfer protein [K20531]
- Swit_3698: Conjugal transfer protein [K20531]
- Swit_0169: P-type conjugative transfer protein TrbG [K20532]
- Swit_3699: P-type conjugative transfer protein TrbG [K20532]
- Swit_0170: conjugation TrbI family protein [K20533]
- Swit_3700: conjugation TrbI family protein [K20533]
- Swit_1908: Extracellular ligand-binding receptor [K01999]
- Swit_4708: beta-lactamase domain protein [K13075; EC 3.1.1.81]
- Swit_0282: AMP-dependent synthetase and ligase [K01897; EC 6.2.1.3]
- Swit_1530: AMP-dependent synthetase and ligase [K01897; EC 6.2.1.3]
- Swit_2070: AMP-dependent synthetase and ligase [K01897; EC 6.2.1.3]
- Swit_2949: AMP-dependent synthetase and ligase [K01897; EC 6.2.1.3]
- Swit_3792: AMP-dependent synthetase and ligase [K01897; EC 6.2.1.3]
- Swit_0797: cyclic nucleotide-binding protein [K10914]
- Swit_2706: transcriptional regulator, Crp/Fnr family [K10914]
- Swit_3029: putative transcriptional regulator, Crp/Fnr family [K10914]
- Swit_4116: putative transcriptional regulator, Crp/Fnr family [K10914]
- Swit_1462: transcriptional regulator [K09823]
- Swit_3789: GTP cyclohydrolase II [K01497; EC 3.5.4.25]
- Swit_2443: diaminohydroxyphosphoribosylaminopyrimidine deaminase / 5-amino-6-(5-phosphoribosylamino)uracil reductase [K11752; EC 3.5.4.26, 1.1.1.193]
- Swit_0451: RND efflux system, outer membrane lipoprotein, NodT family [K18139]
- Swit_1143: RND efflux system, outer membrane lipoprotein, NodT family [K18139]
- Swit_1951: RND efflux system, outer membrane lipoprotein, NodT family [K18139]
- Swit_3231: RND efflux system, outer membrane lipoprotein, NodT family [K18139]
- Swit_3841: RND efflux system, outer membrane lipoprotein, NodT family [K18139]
- Swit_4652: RND efflux system, outer membrane lipoprotein, NodT family [K18139]
- Swit_3853: 4-phytase [K15580]
- Swit_3781: binding-protein-dependent transport systems inner membrane component [K15581]
- Swit_3780: binding-protein-dependent transport systems inner membrane component [K15582]
- Swit_3779: ABC transporter related [K10823, K15583]
- Swit_3852: extracellular solute-binding protein, family 5 [K02035]
- Swit_3617: protein translocase subunit yidC [K03217]
- Swit_2561: protein translocase subunit secE/sec61 gamma [K03073]
- Swit_2349: protein translocase subunit secG [K03075]
- Swit_1333: protein translocase subunit secY/sec61 alpha [K03076]
- Swit_1452: protein translocase subunit yajC [K03210]
- Swit_2687: protein translocase subunit secA [K03070; EC 7.4.2.8]
- Swit_2930: signal recognition particle-docking protein FtsY [K03110]
- Swit_3829: protein translocase subunit secB [K03071]
- Swit_2656: signal recognition particle subunit FFH/SRP54 (srp54) [K03106; EC 3.6.5.4]
